Polypeptide chain elongation in Cryptococcus gattii WM276

Class: Protein biosynthesis. Proteins placed by automatic annotation (unreviewed entries).

Member. Genes: CGB_D4850W (E6R412)
  ATP + H2O = ADP + phosphate + H(+) [RHEA:13065]
Other members. Genes: MEF1 (CGB_C2340W, E6R304)
